Organism: Fusarium duplospermum. Proteins placed by automatic annotation (unreviewed entries).

Sub-pathway: L-glutamate from 2-oxoglutarate and L-glutamine (NAD(+) route)
Step 1 of 1: glutamate synthase (NADH) (EC 1.4.1.14). Genes: CEP54_004951 (A0A428QFA6)
  2 L-glutamate + NAD(+) = L-glutamine + 2-oxoglutarate + NADH + H(+) [RHEA:13753]

Pathway: L-glutamate biosynthesis via GLT pathway (amino-acid biosynthesis) in Fusarium duplospermum.
